# Porphyrin metabolism - Vulpes vulpes (red fox)
KEGG pathway vvp00860
Organism: Vulpes vulpes (red fox) (Eukaryotes > Animals > Mammals > Carnivora)
The steps and any description are KEGG's general ones. This genome's genes are matched to them by orthology.
Class: Metabolism > Metabolism of cofactors and vitamins

[Heme biosynthesis, animals and fungi, glycine => heme (module M00868, complete in this genome)]
1) Glycine => 5-Aminolevulinate. Succinyl-CoA + Glycine <=> 5-Aminolevulinate + CoA + CO2 (R00830, EC 2.3.1.37). Catalysed by 5-aminolevulinate synthase: ALAS1 (112910650), ALAS2 (112912376).
2) 5-Aminolevulinate => Porphobilinogen. 2 5-Aminolevulinate <=> Porphobilinogen + 2 H2O (R00036, EC 4.2.1.24). Catalysed by porphobilinogen synthase: ALAD (112923083).
3) Porphobilinogen => Hydroxymethylbilane. 4 Porphobilinogen + H2O <=> Hydroxymethylbilane + 4 Ammonia (R00084, EC 2.5.1.61). Catalysed by hydroxymethylbilane synthase: HMBS (112920332).
4) Hydroxymethylbilane => Uroporphyrinogen III. Hydroxymethylbilane <=> Uroporphyrinogen III + H2O (R03165, EC 4.2.1.75). Catalysed by uroporphyrinogen-III synthase: UROS (112928810).
5) Uroporphyrinogen III => Coproporphyrinogen III. Uroporphyrinogen III <=> Coproporphyrinogen III + 4 CO2 (R03197, EC 4.1.1.37). Catalysed by uroporphyrinogen decarboxylase: UROD (112914793).
6) Coproporphyrinogen III => Protoporphyrinogen IX. Coproporphyrinogen III + Oxygen <=> Protoporphyrinogen IX + 2 CO2 + 2 H2O (R03220, EC 1.3.3.3). Catalysed by coproporphyrinogen III oxidase: CPOX (112913371).
7) Protoporphyrinogen IX => Protoporphyrin. Protoporphyrinogen IX + 3 Oxygen <=> Protoporphyrin + 3 Hydrogen peroxide (R03222, EC 1.3.3.4). Catalysed by protoporphyrinogen/coproporphyrinogen III oxidase: PPOX (112910046).
8) Protoporphyrin => Heme. Protoporphyrin + Fe2+ <=> Heme + 2 H+ (R00310, EC 4.98.1.1). Catalysed by protoporphyrin/coproporphyrin ferrochelatase: FECH (112919286).

[Heme biosynthesis, bacteria, glutamyl-tRNA => coproporphyrin III => heme (module M00926, partly present)]
1) L-Glutamyl-tRNA(Glu) => (S)-4-Amino-5-oxopentanoate. Reaction R04109. No gene is listed for this step.
2) (S)-4-Amino-5-oxopentanoate => 5-Aminolevulinate. Reaction R02272. No gene is listed for this step.
3) 5-Aminolevulinate => Porphobilinogen. Reaction R00036 (ALAD), as in step 2 of module M00868.
4) Porphobilinogen => Hydroxymethylbilane. Reaction R00084 (HMBS), as in step 3 of module M00868.
5) Hydroxymethylbilane => Uroporphyrinogen III. Reaction R03165 (UROS), as in step 4 of module M00868.
6) Uroporphyrinogen III => Coproporphyrinogen III. Reaction R03197 (UROD), as in step 5 of module M00868.
7) Coproporphyrinogen III => Coproporphyrin III. Coproporphyrinogen III + 3 Oxygen <=> Coproporphyrin III + 3 Hydrogen peroxide (R04178, EC 1.3.3.15). Catalysed by protoporphyrinogen/coproporphyrinogen III oxidase: PPOX.
8) Coproporphyrin III => Fe-coproporphyrin III. Fe-coproporphyrin III + 2 H+ <=> Coproporphyrin III + Fe2+ (R11329, EC 4.99.1.9). Catalysed by protoporphyrin/coproporphyrin ferrochelatase: FECH.
9) Fe-coproporphyrin III => Heme. Reaction R11522. No gene is listed for this step.

[Further reactions]
L-Glutamate => L-Glutamyl-tRNA(Glu). tRNA(Glu) + L-Glutamate + ATP <=> L-Glutamyl-tRNA(Glu) + Diphosphate + AMP (R05578, EC 6.1.1.17). Catalysed by glutamyl-tRNA synthetase: EARS2 (112908309); bifunctional glutamyl/prolyl-tRNA synthetase: EPRS1 (112914334).
Cob(II)yrinate a,c diamide => Adenosyl cobyrinate a,c diamide. 2 ATP + 2 Cob(II)yrinate a,c diamide + [Reduced NADPH---hemoprotein reductase] <=> 2 Triphosphate + 2 Adenosyl cobyrinate a,c diamide + [Oxidized NADPH---hemoprotein reductase] (R12184, EC 2.5.1.17). Catalysed by cob(I)alamin adenosyltransferase: MMAB (112910493).
Cob(I)yrinate a,c diamide => Adenosyl cobyrinate a,c diamide. Cob(I)yrinate a,c diamide + ATP <=> Adenosyl cobyrinate a,c diamide + Triphosphate (R05220, EC 2.5.1.17). Catalysed by cob(I)alamin adenosyltransferase: MMAB.
Uroporphyrinogen I => Coproporphyrinogen I. Uroporphyrinogen I <=> Coproporphyrinogen I + 4 CO2 (R04972, EC 4.1.1.37). Catalysed by uroporphyrinogen decarboxylase: UROD.
Heme <=> Biliverdin + Fe2+. Heme + 3 [Reduced NADPH---hemoprotein reductase] + 3 Oxygen <=> Biliverdin + CO + Fe2+ + 3 [Oxidized NADPH---hemoprotein reductase] + 3 H2O (R00311, EC 1.14.14.18). Catalysed by heme oxygenase 1: HMOX1 (112929075); heme oxygenase 2: HMOX2 (112923276).
Fe2+ => Fe3+. Oxygen + 4 Fe2+ + 4 H+ <=> 4 Fe3+ + 2 H2O (R00078, EC 1.16.3.1). Catalysed by ferritin heavy chain: FTH1 (112911077); ceruloplasmin: 112932753, CP (112932803); ferritin light chain: 112916874, FTL (112931380); hephaestin: HEPH (112911217), HEPHL1 (112915762); ferritin, mitochondrial: FTMT (112910206); frataxin: FXN (112922122).
Biliverdin => Bilirubin. Bilirubin + NAD+ <=> Biliverdin + NADH + H+ (R02391, EC 1.3.1.24). Catalysed by biliverdin reductase: BLVRA (112925818); biliverdin reductase / flavin reductase: BLVRB (112928368).
Bilirubin => Bilirubin beta-diglucuronide. 2 UDP-glucuronate + Bilirubin <=> 2 UDP + Bilirubin beta-diglucuronide (R02389, EC 2.4.1.17). Catalysed by glucuronosyltransferase: 112923606, 112923639, UGT2A2 (112923689), 112923691, 112923692, 112923693, 112925443, 112925444, 112925445, 112925450, 112925451, 112925452, 112925484.
Bilirubin beta-diglucuronide => D-Urobilinogen. Bilirubin beta-diglucuronide + 2 H2O + 3 Reduced acceptor <=> D-Urobilinogen + 2 D-Glucuronate + 3 Acceptor (R04979, EC 3.2.1.31). Catalysed by beta-glucuronidase: GUSB (112934116).
Biliverdin => Bilirubin. Bilirubin + NADP+ <=> Biliverdin + NADPH + H+ (R02393, EC 1.3.1.24). Catalysed by biliverdin reductase: BLVRA; biliverdin reductase / flavin reductase: BLVRB.
Heme => Cytochrome c. Cytochrome c <=> Apocytochrome c + Heme (R02480, EC 4.4.1.17). Catalysed by cytochrome c heme-lyase: HCCS (112932370).
Heme => Heme O. Heme + H2O + trans,trans-Farnesyl diphosphate <=> Heme O + Diphosphate (R07411, EC 2.5.1.141). Catalysed by heme o synthase: COX10 (112924910).
Heme O => Heme A. Heme O + H2O + 2 Acceptor <=> Heme A + 2 Reduced acceptor (R07412, EC 1.17.99.9). Catalysed by heme a synthase: COX15 (112914733).
Cob(I)alamin => Cobamide coenzyme. ATP + Cob(I)alamin <=> Triphosphate + Cobamide coenzyme (R01492, EC 2.5.1.17). Catalysed by cob(I)alamin adenosyltransferase: MMAB.
Cobinamide => Adenosyl cobinamide. ATP + Cobinamide <=> Triphosphate + Adenosyl cobinamide (R07268, EC 2.5.1.17). Catalysed by cob(I)alamin adenosyltransferase: MMAB.

[Modules complete in this genome]
Heme biosynthesis, animals and fungi, glycine => heme (M00868)
